Ubiquinone biosynthesis in Urechidicola croceus LPB0138

Genome GCF_001761325.1 (Bacteroidota); 5 of 9 orthologous groups present.

- UbiA, 4-hydroxybenzoate polyprenyltransferase (COG0382; EC 2.5.1.39): LPB138_RS03825 (WP_083264986.1, 299 aa), LPB138_RS07055 (WP_070236588.1, 303 aa)
  an all-trans-polyprenyl diphosphate + 4-hydroxybenzoate = a 4-hydroxy-3-(all-trans-polyprenyl)benzoate + diphosphate
- UbiH, 2-polyprenyl-6-methoxyphenol hydroxylase (COG0654; EC 1.14.13.240): LPB138_RS06140 (WP_070236420.1, 464 aa)
  a 2-(all-trans-polyprenyl)phenol + NADPH + O2 + H(+) = a 3-(all-trans-polyprenyl)benzene-1,2-diol + NADP(+) + H2O
- AarF, Probable protein kinase of UbiI (COG0661): LPB138_RS06685 (WP_070236516.1, 436 aa), LPB138_RS08325 (WP_070236853.1, 561 aa)
- UbiG, 2-polyprenyl-6-hydroxyphenol methylase (COG2227; EC 2.1.1.222): LPB138_RS10710 (WP_156772424.1, 295 aa)
  a 3-(all-trans-polyprenyl)benzene-1,2-diol + S-adenosyl-L-methionine = a 2-methoxy-6-(all-trans-polyprenyl)phenol + S-adenosyl-L-homocysteine + H(+)
- COQ4, Ubiquinone biosynthesis protein COQ4 (COG5031; EC 4.1.1.130): LPB138_RS08590 (WP_156772407.1, 244 aa), LPB138_RS14135 (WP_070237907.1, 177 aa)
  a 4-hydroxy-3-methoxy-5-(all-trans-polyprenyl)benzoate + H(+) = a 2-methoxy-6-(all-trans-polyprenyl)phenol + CO2
Not found in this genome: UbiC (COG3161), UbiD (COG0043), UbiX (COG0163), COQ7 (COG2941)
